Pathway: Biosynthesis of unsaturated fatty acids - Desulfuromonas soudanensis
KEGG pathway des01040
Organism: Desulfuromonas soudanensis (Prokaryotes > Bacteria > Thermodesulfobacteriota > Desulfuromonas)
The steps and any description are KEGG's general ones. This genome's genes are matched to them by orthology.
Class: Metabolism > Lipid metabolism

## Reactions
- Palmitoyl-CoA => Hexadecanoic acid. Palmitoyl-CoA + H2O <=> CoA + Hexadecanoic acid (R01274, EC 3.1.2.2, 3.1.2.20, 3.1.2.-). Catalysed by acyl-CoA thioesterase I: DSOUD_3291; acyl-CoA thioesterase II: DSOUD_1815.
